geranylgeranyl diphosphate biosynthesis

Organism: Ricinus communis
Source: CastorbeanCyc enzyme list, placed on PMN pathways by enzyme name (computationally predicted pathway/genome database)

Steps:
1. (2E,6E)-farnesyl diphosphate + 3-methylbut-3-en-1-yl diphosphate => geranylgeranyl diphosphate + diphosphate (EC 2.5.1.29; FARNESYLTRANSTRANSFERASE-RXN)
   enzyme: geranylgeranyl diphosphate synthase, encoded by 27777.T000019, 29989.T000019, 30091.T000008, 29646.T000006, 27451.T000015

Genes (5): 27777.T000019, 29989.T000019, 30091.T000008, 29646.T000006, 27451.T000015

Identifier: PWY-5120
Synonyms: GGPP biosynthesis
Pathway class: Geranylgeranyl Diphosphate Biosynthesis
Part of: superpathway of phylloquinol biosynthesis; superpathway of geranylgeranyldiphosphate biosynthesis I (via mevalonate); superpathway of geranylgeranyl diphosphate biosynthesis II (via MEP)
Linked pathways: (2E,6E)-farnesyl diphosphate -> trans, trans-farnesyl diphosphate biosynthesis
Evidence in the reference record: computational

Summary (from the reference record of this pathway):
General Information: Geranylgeranyl pyrophosphate (GGPP) is a crucial compound involved in the biosynthesis of a variety of terpenoids including chlorophylls, carotenoids, tocopherols, plastoquinones, and the plant hormones gibberellin and abscisic acid [PMID 12427975]. Moreover, GGPP is also used in posttranslational modifications of proteins (geranylgeranylation) which is important for membrane adhesion as well as the function of some proteins [PMID 11500541, 16183844]. In plants, GGPP is synthesized in two compartments at least: the cytosol and plastids. In both these compartments the formation of GGPP from isopentenyl pyrophosphate (IPP) and dimethylallyl pyrophosphate (DMAPP) is achieved through the same sequence of reactions, but the origin of the IPP and DMAPP differs. In the plastid, these compounds come from the methylerythritol phosphate pathway I whereas in the cytosol, they come from the mevalonate pathway I. The metabolic fate of GGPP also differs in the two compartments. Cytosolic GGPP is primarily used for protein geranylgeranylation whereas plastidic GGPP is used as an input into many important metabolic pathways [PMID 12427975].
